A KEGG organism pathway
Organism: Bombus fervidus (golden northern bumble bee)
Projected from a reference pathway through KEGG orthologs, so not all of it need apply to this organism.
Only part of this genome's gene assignments is listed here.

Reactions
(2R)-3-Sulfolactate <=> 3-Sulfopyruvate. (2R)-3-Sulfolactate + NAD+ <=> 3-Sulfopyruvate + NADH + H+ (R07136, EC 1.1.1.37). Catalysed by malate dehydrogenase: LOC139988362 (139988362), Mdh2 (139993889).

The pathway described above: Sulfoquinovose metabolism - Bombus fervidus (golden northern bumble bee)
KEGG pathway bfer00566
